Organism: Roseinatronobacter monicus. Proteins placed by automatic annotation (unreviewed entries).

Other members. Genes: efp (BD293_3524, A0A543KID8)

Pathway: polypeptide chain elongation (protein biosynthesis) in Roseinatronobacter monicus.
